Organism: Helicobacter cetorum MIT 99-5656. Proteins placed by automatic annotation (unreviewed entries).

Sub-pathway: (S)-dihydroorotate from bicarbonate
Step 1 of 3: carbamoyl-phosphate synthase (glutamine-hydrolyzing) (EC 6.3.5.5); glutaminase (EC 3.5.1.2). Genes: carA (HCD_03330, I0ERW3)
  hydrogencarbonate + L-glutamine + 2 ATP + H2O = carbamoyl phosphate + L-glutamate + 2 ADP + phosphate + 2 H(+) [RHEA:18633]
  L-glutamine + H2O = L-glutamate + NH4(+) [RHEA:15889]
Step 1 of 3: carbamoyl-phosphate synthase (glutamine-hydrolyzing) (EC 6.3.5.5); carbamoyl-phosphate synthase (ammonia) (EC 6.3.4.16). Genes: carB (HCD_05865, I0ETA6)
  hydrogencarbonate + L-glutamine + 2 ATP + H2O = carbamoyl phosphate + L-glutamate + 2 ADP + phosphate + 2 H(+) [RHEA:18633]
  hydrogencarbonate + NH4(+) + 2 ATP = carbamoyl phosphate + 2 ADP + phosphate + 2 H(+) [RHEA:18029]
Step 2 of 3: aspartate carbamoyltransferase (EC 2.1.3.2). Genes: pyrB (HCD_06425, I0ETL8)
  carbamoyl phosphate + L-aspartate = N-carbamoyl-L-aspartate + phosphate + H(+) [RHEA:20013]
Step 3 of 3: dihydroorotase (EC 3.5.2.3). Genes: pyrC (HCD_01350, I0EQT3)
  (S)-dihydroorotate + H2O = N-carbamoyl-L-aspartate + H(+) [RHEA:24296]

Sub-pathway: orotate from (S)-dihydroorotate (quinone route)
Step 1 of 1: dihydroorotate dehydrogenase (quinone) (EC 1.3.5.2). Genes: HCD_06025 (I0ETD8)
  (S)-dihydroorotate + a quinone = orotate + a quinol [RHEA:30187]

Sub-pathway: UMP from orotate
Step 1 of 2: orotate phosphoribosyltransferase (EC 2.4.2.10). Genes: pyrE (HCD_00395, I0EQ92)
  orotidine 5'-phosphate + diphosphate = orotate + 5-phospho-alpha-D-ribose 1-diphosphate [RHEA:10380]
Step 2 of 2: orotidine-5'-phosphate decarboxylase (EC 4.1.1.23). Genes: pyrF (HCD_00025, I0EQ20)
  orotidine 5'-phosphate + H(+) = UMP + CO2 [RHEA:11596]

Pathway: UMP biosynthesis via de novo pathway (pyrimidine metabolism) in Helicobacter cetorum MIT 99-5656.
